7,8-dihydroneopterin triphosphate biosynthesis in Zymoseptoria tritici IPO323

Class: Cofactor biosynthesis. Proteins placed by automatic annotation (unreviewed entries).

Sub-pathway: 7,8-dihydroneopterin triphosphate from GTP
Step 1 of 1: GTP cyclohydrolase I (EC 3.5.4.16). Genes: MYCGRDRAFT_88098 (F9XM15)
  GTP + H2O = 7,8-dihydroneopterin 3'-triphosphate + formate + H(+) [RHEA:17473]

Not placed at a step:
Other members. Genes: MYCGRDRAFT_46388 (F9XIH7)
